# Chloroalkane and chloroalkene degradation - Halomonas binhaiensis
KEGG pathway hbh00625
Organism: Halomonas binhaiensis (Prokaryotes > Bacteria > other Gammaproteobacteria > Halomonas)
Projected from a reference pathway through KEGG orthologs, so not all of it need apply to this organism.
Class: Metabolism > Xenobiotics biodegradation and metabolism

## Reactions
- Formaldehyde => Formate. Formaldehyde + NAD+ + H2O <=> Formate + NADH + H+ (R00604, EC 1.2.1.46). Catalysed by glutathione-independent formaldehyde dehydrogenase: fdhA (E4T21_03755).
- Chloroacetaldehyde => Chloroacetic acid. Chloroacetaldehyde + NAD+ + H2O <=> Chloroacetic acid + NADH + H+ (R05286, EC 1.2.1.3). Catalysed by aldehyde dehydrogenase (NAD+): E4T21_05150, E4T21_17460.
- Chloroacetic acid => Glycolate. Chloroacetic acid + H2O <=> Glycolate + Hydrochloric acid (R05287, EC 3.8.1.3). Catalysed by haloacetate dehalogenase: E4T21_09410.
- trans-3-Chloro-2-propene-1-ol => trans-3-Chloroallyl aldehyde. trans-3-Chloro-2-propene-1-ol + NAD+ <=> trans-3-Chloroallyl aldehyde + NADH + H+ (R05233, EC 1.1.1.1). Catalysed by S-(hydroxymethyl)glutathione dehydrogenase / alcohol dehydrogenase: E4T21_03690, E4T21_12395; alcohol dehydrogenase, propanol-preferring: adhP (E4T21_15520).
- trans-3-Chloroallyl aldehyde => trans-3-Chloroacrylic acid. trans-3-Chloroallyl aldehyde + H2O <=> trans-3-Chloroacrylic acid + 2 H+ (R05237, EC 1.2.1.3). Catalysed by aldehyde dehydrogenase (NAD+): E4T21_05150, E4T21_17460.
- cis-3-Chloro-2-propene-1-ol => cis-3-Chloroallyl aldehyde. cis-3-Chloro-2-propene-1-ol + NAD+ <=> cis-3-Chloroallyl aldehyde + NADH + H+ (R05234, EC 1.1.1.1). Catalysed by S-(hydroxymethyl)glutathione dehydrogenase / alcohol dehydrogenase: E4T21_03690, E4T21_12395; alcohol dehydrogenase, propanol-preferring: adhP.
- cis-3-Chloroallyl aldehyde => cis-3-Chloroacrylic acid. cis-3-Chloroallyl aldehyde + H2O <=> cis-3-Chloroacrylic acid + 2 H+ (R05238, EC 1.2.1.3). Catalysed by aldehyde dehydrogenase (NAD+): E4T21_05150, E4T21_17460.
